Organism: Cenchrus purpureus
Source: MapMan bin assignment (PLAZA 5.0)

Genes assigned to this bin (3):
- GWHGAORA030768
- GWHGAORA030782
- GWHGAORA045604

MapMan bin: DNA damage response > homologous recombination repair (HR) > single-strand annealing (SSA) pathway > protein factor (XRCC2)
Identifier: 14.3.8.3
Parent bin: DNA damage response > homologous recombination repair (HR) > single-strand annealing (SSA) pathway
